Glutathione metabolism in Candidatus Cibiobacter qucibialis (metagenomic species pangenome msp_0124)
Subsystem of Gut microbiome atlas model msp_0124, a genome-scale metabolic model of Candidatus Cibiobacter qucibialis (metagenomic species pangenome msp_0124). It holds 8 reactions.
The model file names no subsystems; reactions are grouped by the subsystem or pathway that their identifiers have in BiGG, VMH, KEGG or MetaCyc, so a group may be only a fragment of its pathway.

1. glutathione hydralase (periplasmic), EC 2.3.2.2, 3.4.11.4
   H2O + GSH ⇌ L-Glutamate + Cys-Gly  (cytosol)

2. L-Glutamate:L-cysteine gamma-ligase (ADP-forming), EC 6.3.2.2
   ATP + L-Glutamate + L-Cysteine → ADP + Phosphate + H+ + gamma-Glutamylcysteine  (cytosol)

3. (5-L-Glutamyl)-L-amino-acid 5-glutamyltransferase (cyclizing), EC 2.3.2.4
   gamma-Glutamylcysteine → L-Cysteine + 5-Oxoproline  (cytosol)

4. membrane alanyl aminopeptidase, EC 3.4.11.2, 3.4.11.1, 3.4.11.23, 3.4.13.3
   H2O + Cys-Gly ⇌ Glycine + L-Cysteine  (cytosol)

5. (5-L-Glutamyl)-L-amino-acid 5-glutamyltransferase (cyclizing), EC 2.3.2.4
   (5-L-Glutamyl)-L-amino acid → 5-Oxoproline + L-Amino acid  (cytosol)

6. S-adenosylmethioninamine:cadaverine 3-aminopropyltransferase, EC 2.5.1.16
   S-Adenosylmethioninamine + Cadaverine → H+ + 5-Methylthioadenosine + Aminopropylcadaverine  (cytosol)

7. 2'-deoxyribonucleoside-diphosphate:tryparedoxin-disulfide, EC 1.17.4.1
   H2O + 2'-Deoxyribonucleoside diphosphate + Tryparedoxin disulfide → 2 H+ + Ribonucleoside diphosphate + Tryparedoxin  (cytosol)

8. 2'-deoxyribonucleoside-diphosphate:trypanothione-disulfide, EC 1.17.4.1
   TSH + Ribonucleoside diphosphate → H2O + TSST + 2'-Deoxyribonucleoside diphosphate  (cytosol)